Glutathione biosynthesis in Variibacter gotjawalensis

Class: Sulfur metabolism. Proteins placed by automatic annotation (unreviewed entries).

Sub-pathway: glutathione from L-cysteine and L-glutamate
Step 2 of 2: glutathione synthase (EC 6.3.2.3). Genes: gshB (GJW-30_1_04339, A0A0S3Q0T7)
  gamma-L-glutamyl-L-cysteine + glycine + ATP = glutathione + ADP + phosphate + H(+) [RHEA:13557]
